Organism: Henriciella mobilis. Proteins placed by automatic annotation (unreviewed entries).

Other members. Genes: D1223_04175 (A0A399RT47)

Pathway: osmoregulated periplasmic glucan (OPG) biosynthesis (glycan metabolism) in Henriciella mobilis.
